A KEGG organism pathway
Organism: Corynebacterium hindlerae (Prokaryotes > Bacteria > Actinomycetota > Corynebacterium)
Genes are placed on KEGG's reference pathway by orthology. The organism may not use every step.

Reactions
UDP-glucose <=> UDP-glucuronate. UDP-glucose + H2O + 2 NAD+ <=> UDP-glucuronate + 2 NADH + 2 H+ (R00286, EC 1.1.1.22). Catalysed by UDPglucose 6-dehydrogenase: J5O04_00225.
D-Glucose 1-phosphate => UDP-glucose. UTP + D-Glucose 1-phosphate <=> Diphosphate + UDP-glucose (R00289, EC 2.7.7.9). Catalysed by UTP--glucose-1-phosphate uridylyltransferase: J5O04_05480.
D-Ribulose 5-phosphate <=> D-Xylulose 5-phosphate (R01529, EC 5.1.3.1). Catalysed by ribulose-phosphate 3-epimerase: rpe (J5O04_07795).

Name of this pathway: Pentose and glucuronate interconversions - Corynebacterium hindlerae
KEGG pathway chin00040
Class: Metabolism > Carbohydrate metabolism
